Inositol phosphate metabolism - Sphingomonas naphthae
KEGG pathway snap00562
Organism: Sphingomonas naphthae (Prokaryotes > Bacteria > Alphaproteobacteria > Sphingomonas)
Derived from the reference map by orthology, which does not show that the pathway is active here.
Class: Metabolism > Carbohydrate metabolism

## Reactions
- 1D-myo-Inositol 3-phosphate => myo-Inositol. 1D-myo-Inositol 3-phosphate + H2O <=> myo-Inositol + Orthophosphate (R01187, EC 3.1.3.25). Catalysed by myo-inositol-1(or 4)-monophosphatase: PQ455_00245, PQ455_11740.
- Inositol 1-phosphate => myo-Inositol. Inositol 1-phosphate + H2O <=> myo-Inositol + Orthophosphate (R01185, EC 3.1.3.25). Catalysed by myo-inositol-1(or 4)-monophosphatase: PQ455_00245, PQ455_11740.
- 3-Oxopropanoate => Acetyl-CoA. 3-Oxopropanoate + CoA + NAD+ <=> Acetyl-CoA + CO2 + NADH + H+ (R00705, EC 1.2.1.18, 1.2.1.27). Catalysed by malonate-semialdehyde dehydrogenase (acetylating) / methylmalonate-semialdehyde dehydrogenase: PQ455_14555.
- 3-Oxopropanoate => Acetyl-CoA. 3-Oxopropanoate + CoA + NADP+ <=> Acetyl-CoA + CO2 + NADPH + H+ (R00706, EC 1.2.1.18). Catalysed by malonate-semialdehyde dehydrogenase (acetylating) / methylmalonate-semialdehyde dehydrogenase: PQ455_14555.
- Glycerone phosphate => D-Glyceraldehyde 3-phosphate. D-Glyceraldehyde 3-phosphate <=> Glycerone phosphate (R01015, EC 5.3.1.1). Catalysed by triosephosphate isomerase (TIM): tpiA (PQ455_06880).
- myo-Inositol 4-phosphate => myo-Inositol. myo-Inositol 4-phosphate + H2O <=> myo-Inositol + Orthophosphate (R01186, EC 3.1.3.25). Catalysed by myo-inositol-1(or 4)-monophosphatase: PQ455_00245, PQ455_11740.
- Phytic acid => D-myo-Inositol 1,2,4,5,6-pentakisphosphate. Phytic acid + H2O <=> D-myo-Inositol 1,2,4,5,6-pentakisphosphate + Orthophosphate (R03371, EC 3.1.3.8). Catalysed by 3-phytase: PQ455_05270.
